Organism: Beta vulgaris
Source: MapMan bin assignment (PLAZA 5.0)

Genes assigned to this bin (1):
- EL10Ac2g03532

MapMan bin: RNA biosynthesis > RNA polymerase II-dependent transcription > transcription elongation > ELONGATOR transcription elongation complex > component ELP6
Identifier: 15.3.5.2.6
Parent bin: RNA biosynthesis > RNA polymerase II-dependent transcription > transcription elongation > ELONGATOR transcription elongation complex
